A KEGG organism pathway
Organism: Saccharolobus solfataricus P2 (Prokaryotes > Archaea > Thermoproteota > Saccharolobus)
The steps and any description are KEGG's general ones. This genome's genes are matched to them by orthology.

[Reaction sequence 1]
(1) D-Glucose 1-phosphate => dTDP-glucose. dTTP + D-Glucose 1-phosphate <=> Diphosphate + dTDP-glucose (R02328, EC 2.7.7.24). Catalysed by glucose-1-phosphate thymidylyltransferase: SSO0381, SSO0831, SSO1782; UDP-N-acetylglucosamine diphosphorylase / glucose-1-phosphate thymidylyltransferase / UDP-N-acetylgalactosamine diphosphorylase / glucosamine-1-phosphate N-acetyltransferase / galactosamine-1-phosphate N-acetyltransferase: SSO0745.
(2) dTDP-glucose => dTDP-4-oxo-6-deoxy-D-glucose. dTDP-glucose <=> dTDP-4-oxo-6-deoxy-D-glucose + H2O (R06513, EC 4.2.1.46). Catalysed by dTDP-glucose 4,6-dehydratase: rfbB-1 (SSO0830), rfbB-2 (SSO1734), rfbB-3 (SSO1781).
(3) dTDP-4-oxo-6-deoxy-D-glucose <=> dTDP-4-dehydro-beta-L-rhamnose (R06514, EC 5.1.3.13). Catalysed by dTDP-4-dehydrorhamnose 3,5-epimerase: rfbC-1 (SSO0833), rfbC-2 (SSO1923).
(4) dTDP-4-dehydro-beta-L-rhamnose => dTDP-L-rhamnose. dTDP-L-rhamnose + NADP+ <=> dTDP-4-dehydro-beta-L-rhamnose + NADPH + H+ (R02777, EC 1.1.1.133). Catalysed by dTDP-4-dehydrorhamnose reductase: rfbD-1 (SSO0832), rfbD-2 (SSO1783), rfbD-3 (SSO2161).

[Further reactions]
  D-Glucose 1-phosphate <=> D-Glucose 6-phosphate (R08639, EC 5.4.2.2). Catalysed by phosphomannomutase / phosphoglucomutase: pmM (SSO0207).
  D-Glucose 6-phosphate <=> 1D-myo-Inositol 3-phosphate (R07324, EC 5.5.1.4). Catalysed by myo-inositol-1-phosphate synthase: SSO0330, SSO0886.
  1D-myo-Inositol 3-phosphate => myo-Inositol. 1D-myo-Inositol 3-phosphate + H2O <=> myo-Inositol + Orthophosphate (R01187, EC 3.1.3.25). Catalysed by myo-inositol-1(or 4)-monophosphatase: imp3 (SSO2418).

This pathway is Streptomycin biosynthesis - Saccharolobus solfataricus P2.
KEGG pathway sso00521
Class: Metabolism > Biosynthesis of other secondary metabolites

[Modules complete in this genome]
  dTDP-L-Rha biosynthesis, Glc-1P => dTDP-L-Rha (M00793)
